# ENSPTRG00000048008
Organism: Pan troglodytes

Receptors in cell-cell communication lists:
1. SCARA5: listed by ConnectomeDB2025; inferred from the human pair; PMID 27647835